One subsystem of EMBL GEMs Millionella massiliensis Marseille P3215, a genome-scale metabolic model of Millionella massiliensis Marseille P3215: 22 reactions and 11 genes.
The model file names no subsystems; reactions are grouped by the subsystem or pathway that their identifiers have in BiGG, VMH, KEGG or MetaCyc, so a group may be only a fragment of its pathway.

reaction | equation | compartment | EC | gene rule | PMID
Chloride transport out via proton antiport (2:1) (periplasm) | H+ [cytosol] + 2 Chloride [periplasm] -> 2 Chloride [cytosol] + H+ [periplasm] | several | - | WP_071134822.1 | -
Copper transport in via permease (no H+) | Cu2+ [periplasm] -> Cu2+ [cytosol] | several | - | WP_071133946.1 | -
Fe-enterobactin transport via ABC system (periplasm) | ATP [cytosol] + H2O [cytosol] + Fe-enterobactin [periplasm] -> ADP [cytosol] + Fe-enterobactin [cytosol] + H+ [cytosol] + Phosphate [cytosol] | several | 3.6.3.34 | - | -
Fe-enterobactin reduction (Fe(III)-unloading) | 2 Fe-enterobactin + Reduced FMN -> 2 Enterochelin + 2 Fe2+ + FMN + 2 H+ | cytosol | - | - | -
Iron (Fe+2) transport out via proton antiport (periplasm) | Fe2+ [cytosol] + H+ [periplasm] -> H+ [cytosol] + Fe2+ [periplasm] | several | - | WP_071134994.1 | -
Iron (II) transport via ABC system (periplasm) | ATP [cytosol] + H2O [cytosol] + Fe2+ [periplasm] -> ADP [cytosol] + Fe2+ [cytosol] + H+ [cytosol] + Phosphate [cytosol] | several | - | WP_071133572.1 or WP_071135224.1 | -
Iron (+2) transport in via permease (no H+) | Fe2+ [periplasm] -> Fe2+ [cytosol] | several | - | WP_071133946.1 | -
Enterochelin transport (secretion periplasm) | Enterochelin [periplasm] + H+ [periplasm] -> H+ [cytosol] + Enterochelin [extracellular space] | several | - | WP_071134944.1 | -
Potassium transport in via proton symport (periplasm) | H+ [periplasm] + Potassium [periplasm] -> H+ [cytosol] + Potassium [cytosol] | several | - | WP_071135248.1 | -
Magnesium (Mg+2) ABC transporter (ubtake, periplasm) | ATP [cytosol] + H2O [cytosol] + Magnesium [periplasm] -> ADP [cytosol] + H+ [cytosol] + Magnesium [cytosol] + Phosphate [cytosol] | several | 3.6.3.2 | WP_071135203.1 | -
Sodium transport out via proton antiport (cytoplasm to periplasm) | Sodium [cytosol] + H+ [periplasm] -> H+ [cytosol] + Sodium [periplasm] | several | - | WP_071133654.1 or WP_071134400.1 or WP_071135121.1 | -
Ammonia reversible transport (periplasm) | Ammonium [periplasm] <-> Ammonium [cytosol] | several | - | none (spontaneous) | -
Nickle (Ni+2) transport out via proton antiport (periplasm) | Nickel [cytosol] + H+ [periplasm] -> H+ [cytosol] + Nickel [periplasm] | several | - | WP_071134994.1 | -
Sulfate transport in via proton symport (periplasm to cytoplasm) | H+ [periplasm] + Sulfate [periplasm] -> H+ [cytosol] + Sulfate [cytosol] | several | - | - | -
Cadmium (Cd+2) transport out via proton antiport (periplasm) | Cadmium [cytosol] + H+ [periplasm] -> H+ [cytosol] + Cadmium [periplasm] | several | - | WP_071134994.1 | -
Cadmium (+2) transport in via permease (no H+) | Cadmium [periplasm] -> Cadmium [cytosol] | several | - | WP_071133946.1 | -
Cobalt (Co+2) transport out via proton antiport (periplasm) | Co2+ [cytosol] + H+ [periplasm] -> H+ [cytosol] + Co2+ [periplasm] | several | - | WP_071134994.1 | -
Cobalt transport in via permease (no H+) | Co2+ [periplasm] -> Co2+ [cytosol] | several | - | WP_071133946.1 | -
Manganese (Mn+2) transport out via proton antiport (periplasm) | Mn2+ [cytosol] + H+ [periplasm] -> H+ [cytosol] + Mn2+ [periplasm] | several | - | WP_071134994.1 | -
Manganese transport in via permease (no H+) | Mn2+ [periplasm] -> Mn2+ [cytosol] | several | - | WP_071133946.1 | -
Zinc (Zn+2) transport out via proton antiport (periplasm) | Zinc [cytosol] + H+ [periplasm] -> H+ [cytosol] + Zinc [periplasm] | several | - | WP_071134994.1 | -
Zinc transport in via permease (no H+) | Zinc [periplasm] -> Zinc [cytosol] | several | - | WP_071133946.1 | -

Genes: WP_071134994.1, WP_071133946.1, WP_071134822.1, WP_071133572.1, WP_071135224.1, WP_071134944.1, WP_071135248.1, WP_071135203.1, WP_071133654.1, WP_071134400.1, WP_071135121.1

Subsystem: Inorganic Ion Transport and Metabolism